Pathway: Alanine, aspartate and glutamate metabolism - Dorea longicatena
KEGG pathway dlo00250
Organism: Dorea longicatena (Prokaryotes > Bacteria > Clostridia > Dorea)
Derived from the reference map by orthology, which does not show that the pathway is active here.
Class: Metabolism > Amino acid metabolism

Reactions:
  L-Glutamate <=> Ammonia + 2-Oxoglutarate. L-Glutamate + NADP+ + H2O <=> 2-Oxoglutarate + Ammonia + NADPH + H+ (R00248, EC 1.4.1.13, 1.4.1.4). Catalysed by glutamate dehydrogenase (NADP+): gdhA (K5I24_00025); glutamate synthase (NADPH) large chain: gltB (K5I24_02945); glutamate synthase (NADPH) small chain: gltA (K5I24_01720), K5I24_02940.
  L-Glutamine + 2-Oxoglutarate => L-Glutamate. 2 L-Glutamate + NADP+ <=> L-Glutamine + 2-Oxoglutarate + NADPH + H+ (R00114, EC 1.4.1.13). Catalysed by glutamate synthase (NADPH) large chain: gltB; glutamate synthase (NADPH) small chain: gltA, K5I24_02940.
  L-Glutamate => L-Glutamine. ATP + L-Glutamate + Ammonia <=> ADP + Orthophosphate + L-Glutamine (R00253, EC 6.3.1.2). Catalysed by glutamine synthetase: K5I24_12265, glnA (K5I24_14060).
  L-Glutamine => Ammonia + L-Glutamate. L-Glutamine + H2O <=> L-Glutamate + Ammonia (R00256, EC 6.3.5.5). Catalysed by carbamoyl-phosphate synthase large subunit: carB (K5I24_02500); carbamoyl-phosphate synthase small subunit: K5I24_02505.
  L-Glutamine => Carbamoyl phosphate. 2 ATP + L-Glutamine + HCO3- + H2O <=> 2 ADP + Orthophosphate + L-Glutamate + Carbamoyl phosphate (R00575, EC 6.3.5.5). Catalysed by carbamoyl-phosphate synthase large subunit: carB; carbamoyl-phosphate synthase small subunit: K5I24_02505.
  L-Glutamine => D-Glucosamine 6-phosphate. L-Glutamine + D-Fructose 6-phosphate <=> L-Glutamate + D-Glucosamine 6-phosphate (R00768, EC 2.6.1.16). Catalysed by glutamine---fructose-6-phosphate transaminase (isomerizing): glmS (K5I24_12040).
  L-Glutamine => 5-Phosphoribosylamine. 5-Phosphoribosylamine + Diphosphate + L-Glutamate <=> L-Glutamine + 5-Phospho-alpha-D-ribose 1-diphosphate + H2O (R01072, EC 2.4.2.14). Catalysed by amidophosphoribosyltransferase: purF (K5I24_02410).
  L-Alanine <=> Pyruvate. L-Alanine + 2-Oxoglutarate <=> Pyruvate + L-Glutamate (R00258, EC 2.6.1.2). Catalysed by alanine-synthesizing transaminase: K5I24_13900.
  Pyruvate => L-Alanine. L-Alanine + NAD+ + H2O <=> Pyruvate + Ammonia + NADH + H+ (R00396, EC 1.4.1.1). Catalysed by alanine dehydrogenase: ald (K5I24_05965).
  L-Aspartate <=> Oxaloacetate. L-Aspartate + 2-Oxoglutarate <=> Oxaloacetate + L-Glutamate (R00355, EC 2.6.1.1). Catalysed by aspartate aminotransferase: K5I24_16240.
  L-Aspartate => Oxaloacetate. L-Aspartate + H2O + Oxygen <=> Oxaloacetate + Ammonia + Hydrogen peroxide (R00357, EC 1.4.3.16). Catalysed by L-aspartate oxidase: K5I24_04720.
  L-Aspartate => L-Asparagine. ATP + L-Aspartate + Ammonia <=> AMP + Diphosphate + L-Asparagine (R00483, EC 6.3.1.1). Catalysed by aspartate--ammonia ligase: asnA (K5I24_01135).
  L-Asparagine => L-Aspartate. L-Asparagine + H2O <=> L-Aspartate + Ammonia (R00485, EC 3.5.1.1). Catalysed by L-asparaginase: K5I24_16445.
  L-Aspartate => N6-(1,2-Dicarboxyethyl)-AMP. GTP + IMP + L-Aspartate <=> GDP + Orthophosphate + N6-(1,2-Dicarboxyethyl)-AMP (R01135, EC 6.3.4.4). Catalysed by adenylosuccinate synthase: K5I24_00160.
  N6-(1,2-Dicarboxyethyl)-AMP => Fumarate. N6-(1,2-Dicarboxyethyl)-AMP <=> Fumarate + AMP (R01083, EC 4.3.2.2). Catalysed by adenylosuccinate lyase: purB (K5I24_02405).
  L-Aspartate => N-Carbamoyl-L-aspartate. Carbamoyl phosphate + L-Aspartate <=> Orthophosphate + N-Carbamoyl-L-aspartate (R01397, EC 2.1.3.2). Catalysed by aspartate carbamoyltransferase catalytic subunit: pyrB (K5I24_02170); aspartate carbamoyltransferase regulatory subunit: K5I24_02175.
  L-Aspartate => N-(L-Arginino)succinate. ATP + L-Citrulline + L-Aspartate <=> AMP + Diphosphate + N-(L-Arginino)succinate (R01954, EC 6.3.4.5). Catalysed by argininosuccinate synthase: K5I24_16100.
  N-(L-Arginino)succinate => Fumarate. N-(L-Arginino)succinate <=> Fumarate + L-Arginine (R01086, EC 4.3.2.1). Catalysed by argininosuccinate lyase: argH (K5I24_00465).
